L-cysteine biosynthesis in Sphingomonas chungangi

Class: Amino-acid biosynthesis. Proteins placed by automatic annotation (unreviewed entries).

Sub-pathway: L-cysteine from L-serine
Step 2 of 2: cysteine synthase (EC 2.5.1.47). Genes: cysK (HZF05_16015, A0A838L8F6), cysK (HZF05_10570, A0A838LAM0)
  O-acetyl-L-serine + hydrogen sulfide = L-cysteine + acetate [RHEA:14829]
